Iron-sulfur cluster biosynthesis in Acinetobacter beijerinckii CIP 110307

Class: Cofactor biosynthesis. Proteins placed by automatic annotation (unreviewed entries).

Member: cysteine desulfurase (EC 2.8.1.7). Genes: iscS (F933_00580, N9FTD3)
  (sulfur carrier)-H + L-cysteine = (sulfur carrier)-SH + L-alanine [RHEA:43892]
